Organism: Dioscorea dumetorum
Source: MapMan bin assignment (PLAZA 5.0)

Nucleocytoplasmic transport (102):
DDU430G0123 DDU521G0341 DDU127G0016 DDU738G0040 DDU693G0907 DDU033G0021 DDU634G0003 DDU159G0007 DDU341G0021 DDU539G0029 DDU914G0057 DDU337G0003 DDU314G0425 DDU241G0006 DDU113G0011 DDU648G0009 DDU745G0008 DDU477G0025 DDU170G0011 DDU332G0010 DDU550G0250 DDU509G0143 DDU613G0654 DDU174G0005 DDU693G0282
DDU294G0005 DDU556G1427 DDU272G0360 DDU273G0307 DDU049G0374 DDU440G0145 DDU479G0147 DDU033G0010 DDU500G0272 DDU482G0073 DDU469G0125 DDU693G0402 DDU743G0206 DDU012G0003 DDU240G0021 DDU743G0006 DDU407G0463 DDU478G0004 DDU500G0398 DDU666G0002 DDU420G0021 DDU524G0212 DDU521G0268 DDU521G0047 DDU479G0128
DDU738G0018 DDU469G0335 DDU409G0034 DDU521G0040 DDU314G0362 DDU173G0012 DDU855G0007 DDU587G0027 DDU110G0011 DDU479G0009 DDU440G0041 DDU049G0017 DDU245G0002 DDU049G0032 DDU487G0001 DDU526G0018 DDU454G0022 DDU273G0207 DDU317G0004 DDU835G0047 DDU526G0009 DDU272G0159 DDU059G0274 DDU582G0011 DDU509G0124
DDU556G1367 DDU739G0080 DDU444G0120 DDU246G0008 DDU256G0081 DDU272G0546 DDU362G0003 DDU246G0005 DDU256G0440 DDU613G0617 DDU743G0098 DDU486G0053 DDU272G0467 DDU757G0005 DDU521G0369 DDU314G0046 DDU680G0015 DDU613G0630 DDU613G0646 DDU473G0074 DDU827G0008 DDU657G0003 DDU509G0003 DDU245G0013 DDU182G0010
DDU550G0914 DDU750G0010

MapMan bin: Protein translocation > nucleus
Identifier: 23.5
Parent bin: Protein translocation
Child terms with annotated genes: Protein translocation > nucleus > nucleocytoplasmic transport (102)
